Organism: Origma solitaria. Proteins placed by automatic annotation (unreviewed entries).

Sub-pathway: alpha-D-mannose 1-phosphate from D-fructose 6-phosphate
Step 1 of 2: mannose-6-phosphate isomerase (EC 5.3.1.8). Genes: Mpi (ORISOL_R14327, A0A7K6CND9)
  D-mannose 6-phosphate = D-fructose 6-phosphate [RHEA:12356]
Step 2 of 2: phosphomannomutase (EC 5.4.2.8). Genes: Pmm1 (ORISOL_R10669, A0A7K6D371), Pmm2 (ORISOL_R01006, A0A7K6DBK0)
  alpha-D-mannose 1-phosphate = D-mannose 6-phosphate [RHEA:11140]

Not placed at a step:
Other members. Genes: Gmppba (ORISOL_R12256, A0A7K6DHI9)

Pathway: GDP-alpha-D-mannose biosynthesis (nucleotide-sugar biosynthesis) in Origma solitaria.
